Organism: Pleurotus ostreatus. Proteins placed by automatic annotation (unreviewed entries).

Sub-pathway: (S)-malate from isocitrate
Step 2 of 2: malate synthase (EC 2.3.3.9). Genes: PC9H_007233 (A0A8H7DRH5)
  glyoxylate + acetyl-CoA + H2O = (S)-malate + CoA + H(+) [RHEA:18181]

Pathway: glyoxylate cycle (carbohydrate metabolism) in Pleurotus ostreatus.
